Pathway: Butanoate metabolism - Alkalilimnicola ehrlichii
KEGG pathway aeh00650
Organism: Alkalilimnicola ehrlichii (Prokaryotes > Bacteria > other Gammaproteobacteria > Alkalilimnicola)
Genes are placed on KEGG's reference pathway by orthology. The organism may not use every step.
Class: Metabolism > Carbohydrate metabolism

## GABA (gamma-Aminobutyrate) shunt (module M00027, partly present)
1. L-Glutamate => 4-Aminobutanoate. Reaction R00261. No gene is listed for this step.
2. 4-Aminobutanoate <=> Succinate semialdehyde. 4-Aminobutanoate + 2-Oxoglutarate <=> Succinate semialdehyde + L-Glutamate (R01648, EC 2.6.1.19). Catalysed by 4-aminobutyrate aminotransferase: Mlg_0491.
3. Succinate semialdehyde => Succinate. Succinate semialdehyde + NAD+ + H2O <=> Succinate + NADH + H+ (R00713, EC 1.2.1.16). Catalysed by succinate-semialdehyde dehydrogenase / glutarate-semialdehyde dehydrogenase: Mlg_0875. Alternatively: Succinate semialdehyde + NADP+ + H2O <=> Succinate + NADPH + H+ (R00714, EC 1.2.1.16, 1.2.1.79). Catalysed by succinate-semialdehyde dehydrogenase / glutarate-semialdehyde dehydrogenase: Mlg_0875.

## Further reactions
* Acetyl-CoA <=> Acetoacetyl-CoA. 2 Acetyl-CoA <=> CoA + Acetoacetyl-CoA (R00238, EC 2.3.1.9). Catalysed by acetyl-CoA C-acetyltransferase: Mlg_0688, Mlg_2706.
* Acetoacetate => Acetoacetyl-CoA. ATP + Acetoacetate + CoA <=> AMP + Diphosphate + Acetoacetyl-CoA (R01357, EC 6.2.1.16). Catalysed by acetoacetyl-CoA synthetase: Mlg_2108.
* Succinate <=> Fumarate. Quinone + Succinate <=> Hydroquinone + Fumarate (R02164, EC 1.3.5.1). Catalysed by succinate dehydrogenase flavoprotein subunit: Mlg_1334; succinate dehydrogenase iron-sulfur subunit: Mlg_1335; succinate dehydrogenase cytochrome b subunit: Mlg_1332; succinate dehydrogenase membrane anchor subunit: Mlg_1333.
* (R)-Malate <=> Pyruvate. (R)-Malate + NAD+ <=> Pyruvate + CO2 + NADH + H+ (R00215, EC 1.1.1.83). Catalysed by tartrate dehydrogenase/decarboxylase / D-malate dehydrogenase: Mlg_0489.
* Pyruvate => (S)-2-Acetolactate. (S)-2-Acetolactate + CO2 <=> 2 Pyruvate (R00226, EC 2.2.1.6). Catalysed by acetolactate synthase I/II/III large subunit: Mlg_2038; acetolactate synthase I/III small subunit: Mlg_0543.
* Pyruvate => Acetyl-CoA. 2 Reduced ferredoxin + Acetyl-CoA + CO2 + 2 H+ <=> 2 Oxidized ferredoxin + Pyruvate + CoA (R01196, EC 1.2.7.11). Catalysed by 2-oxoglutarate/2-oxoacid ferredoxin oxidoreductase subunit alpha: Mlg_0697, Mlg_0788; 2-oxoglutarate/2-oxoacid ferredoxin oxidoreductase subunit beta: Mlg_0787, Mlg_0696.
* Butanal => Butanoyl-CoA. Butanal + CoA + NAD+ <=> Butanoyl-CoA + NADH + H+ (R01172, EC 1.2.1.10, 1.2.1.87). Catalysed by acetaldehyde/propanal dehydrogenase: Mlg_2461.
* Crotonoyl-CoA <=> (S)-3-Hydroxybutanoyl-CoA. (S)-3-Hydroxybutanoyl-CoA <=> Crotonoyl-CoA + H2O (R03026, EC 4.2.1.17). Catalysed by 3-hydroxyacyl-CoA dehydrogenase / enoyl-CoA hydratase / 3-hydroxybutyryl-CoA epimerase: Mlg_2111.
* (S)-3-Hydroxybutanoyl-CoA <=> Acetoacetyl-CoA. (S)-3-Hydroxybutanoyl-CoA + NAD+ <=> Acetoacetyl-CoA + NADH + H+ (R01975, EC 1.1.1.35). Catalysed by 3-hydroxyacyl-CoA dehydrogenase / enoyl-CoA hydratase / 3-hydroxybutyryl-CoA epimerase: Mlg_2111; 3-hydroxyacyl-CoA dehydrogenase: Mlg_2126.
* (S)-3-Hydroxybutanoyl-CoA <=> (R)-3-Hydroxybutanoyl-CoA (R03276, EC 5.1.2.3). Catalysed by 3-hydroxyacyl-CoA dehydrogenase / enoyl-CoA hydratase / 3-hydroxybutyryl-CoA epimerase: Mlg_2111.
* (R)-3-Hydroxybutanoyl-CoA <=> Acetoacetyl-CoA. (R)-3-Hydroxybutanoyl-CoA + NADP+ <=> Acetoacetyl-CoA + NADPH + H+ (R01977, EC 1.1.1.36). Catalysed by acetoacetyl-CoA reductase: Mlg_2486, Mlg_0994.
* (R)-3-Hydroxybutanoyl-CoA <=> Crotonoyl-CoA. (R)-3-Hydroxybutanoyl-CoA <=> Crotonoyl-CoA + H2O (R03027, EC 4.2.1.55). Catalysed by 3-hydroxybutyryl-CoA dehydratase: Mlg_2811.
* (R)-3-Hydroxybutanoyl-CoA <=> Poly-beta-hydroxybutyrate. n (R)-3-Hydroxybutanoyl-CoA <=> Poly-beta-hydroxybutyrate + n CoA (R04254, EC 2.3.1.304). Catalysed by poly[(R)-3-hydroxyalkanoate] polymerase subunit PhaC: Mlg_2239, Mlg_2380, Mlg_2485, Mlg_0748, Mlg_0443; poly[(R)-3-hydroxyalkanoate] polymerase subunit PhaE: Mlg_2484.
